7-cyano-7-deazaguanine biosynthesis in Methylobacterium mesophilicum SR1.6/6

Class: Purine metabolism. Proteins placed by automatic annotation (unreviewed entries).

Member: 6-carboxytetrahydropterin synthase (EC 4.1.2.50). Genes: queD (MMSR116_25490, A0A6B9FQM8)
  7,8-dihydroneopterin 3'-triphosphate + H2O = 6-carboxy-5,6,7,8-tetrahydropterin + triphosphate + acetaldehyde + 2 H(+) [RHEA:27966]
Member: 7-carboxy-7-deazaguanine synthase (EC 4.3.99.3). Genes: queE (MMSR116_21525, A0A6B9FP78)
  6-carboxy-5,6,7,8-tetrahydropterin + H(+) = 7-carboxy-7-carbaguanine + NH4(+) [RHEA:27974]
Member: 7-cyano-7-deazaguanine synthase (EC 6.3.4.20). Genes: queC (MMSR116_25485, A0A6B9FSP2)
  7-carboxy-7-carbaguanine + NH4(+) + 2 ATP = 7-cyano-7-carbaguanine + 2 AMP + 2 diphosphate + 2 H(+) [RHEA:27982]
